A KEGG organism pathway
Organism: Henckelia pumila (Eukaryotes > Plants > Eudicots > African violet family)
The steps and any description are KEGG's general ones. This genome's genes are matched to them by orthology.
Only part of this genome's gene assignments is listed here.

## Reactions
* Cadaverine => 5-Aminopentanal. Cadaverine + H2O + Oxygen <=> 5-Aminopentanal + Ammonia + Hydrogen peroxide (R06740, EC 1.4.3.21). Catalysed by primary-amine oxidase: 140860116, 140865626, 140880414.
* Phenylpyruvate => Phenyllactate. Phenyllactate + NAD+ <=> Phenylpyruvate + NADH + H+ (R01370, EC 1.1.1.237). Catalysed by hydroxyphenylpyruvate reductase: 140867775.
* Phenylpyruvate => Phenyllactate. Phenyllactate + NADP+ <=> Phenylpyruvate + NADPH + H+ (R01371, EC 1.1.1.237). Catalysed by hydroxyphenylpyruvate reductase: 140867775.
* L-Phenylalanine <=> Phenylpyruvate. L-Phenylalanine + 2-Oxoglutarate <=> Phenylpyruvate + L-Glutamate (R00694, EC 2.6.1.1, 2.6.1.5, 2.6.1.9). Catalysed by aspartate aminotransferase, chloroplastic: 140875314; tyrosine aminotransferase: 140866240; histidinol-phosphate aminotransferase: 140864826; aspartate aminotransferase, cytoplasmic: 140867449; aspartate aminotransferase, mitochondrial: 140886804; bifunctional aspartate aminotransferase and glutamate/aspartate-prephenate aminotransferase: 140886976.
* N-Methylputrescine => 1-Methylpyrrolinium. N-Methylputrescine + Oxygen + H+ <=> 1-Methylpyrrolinium + Hydrogen peroxide + Ammonia (R04027, EC 1.4.3.21). Catalysed by primary-amine oxidase: 140860116, 140865626, 140880414.
* Tropinone => Tropine. Tropine + NADP+ <=> Tropinone + NADPH + H+ (R02832, EC 1.1.1.206). Catalysed by tropinone reductase I: 140863068.

The pathway described above: Tropane, piperidine and pyridine alkaloid biosynthesis - Henckelia pumila
KEGG pathway hpum00960
Class: Metabolism > Biosynthesis of other secondary metabolites
